Organism: Candidatus Thiodictyon syntrophicum. Proteins placed by automatic annotation (unreviewed entries).

Member: D-glycero-beta-D-manno-heptose-7-phosphate kinase (EC 2.7.1.167); D-glycero-beta-D-manno-heptose 1-phosphate adenylyltransferase (EC 2.7.7.70). Genes: hldE (THSYN_21950, A0A2K8UCM7)
  D-glycero-beta-D-manno-heptose 7-phosphate + ATP = D-glycero-beta-D-manno-heptose 1,7-bisphosphate + ADP + H(+) [RHEA:27473]
  D-glycero-beta-D-manno-heptose 1-phosphate + ATP + H(+) = ADP-D-glycero-beta-D-manno-heptose + diphosphate [RHEA:27465]
Member: lipid IVA 3-deoxy-D-manno-octulosonic acid transferase (EC 2.4.99.12). Genes: THSYN_24225 (A0A2K8UE12)
  lipid IVA (E. coli) + CMP-3-deoxy-beta-D-manno-octulosonate = alpha-Kdo-(2->6)-lipid IVA (E. coli) + CMP + H(+) [RHEA:28066]

Pathway: LPS core biosynthesis (bacterial outer membrane biogenesis) in Candidatus Thiodictyon syntrophicum.
